Dimethylallyl diphosphate biosynthesis in Rheinheimera mesophila

Class: Isoprenoid biosynthesis. Proteins placed by automatic annotation (unreviewed entries).

Sub-pathway: dimethylallyl diphosphate from (2E)-4-hydroxy-3-methylbutenyl diphosphate
Step 1 of 1: 4-hydroxy-3-methylbut-2-enyl diphosphate reductase (EC 1.17.7.4). Genes: ispH (EIK76_08885, A0A3P3QIN3)
  isopentenyl diphosphate + 2 oxidized [2Fe-2S]-[ferredoxin] + H2O = (2E)-4-hydroxy-3-methylbut-2-enyl diphosphate + 2 reduced [2Fe-2S]-[ferredoxin] + 2 H(+) [RHEA:24488]
  dimethylallyl diphosphate + 2 oxidized [2Fe-2S]-[ferredoxin] + H2O = (2E)-4-hydroxy-3-methylbut-2-enyl diphosphate + 2 reduced [2Fe-2S]-[ferredoxin] + 2 H(+) [RHEA:24825]
